Protein homeostasis > protein quality control > mitochondrial Hsp70 chaperone system
Trochodendron aralioides, MapMan bin assignment (PLAZA 5.0)

Identifier: 19.1.3
Parent bin: Protein homeostasis > protein quality control
Child terms with annotated genes: Protein homeostasis > protein quality control > mitochondrial Hsp70 chaperone system > chaperone (mtHsc70) (5); Protein homeostasis > protein quality control > mitochondrial Hsp70 chaperone system > co-chaperone (Hsp40) (3); Protein homeostasis > protein quality control > mitochondrial Hsp70 chaperone system > nucleotide exchange factor (MGE) (3)

Protein homeostasis > protein quality control > mitochondrial Hsp70 chaperone system > chaperone (mtHsc70) (5):
TAR625G0328, TAR381G1394, TAR381G0703, TAR628G0145, TAR376G0992

Protein homeostasis > protein quality control > mitochondrial Hsp70 chaperone system > co-chaperone (Hsp40) (3):
TAR623G0541 TAR369G0787 TAR381G0653

Protein homeostasis > protein quality control > mitochondrial Hsp70 chaperone system > nucleotide exchange factor (MGE) (3):
- TAR624G1407
- TAR629G0320
- TAR720G0005
